Protein modification > glycosylation > O-linked glycosylation > serine/threonine O-linked glycosylation > N-acetylglucosamine transferase (SEC)
Hordeum vulgare, MapMan bin assignment (PLAZA 5.0)

Identifier: 18.1.2.2.2
Parent bin: Protein modification > glycosylation > O-linked glycosylation > serine/threonine O-linked glycosylation

Genes assigned to this bin (1):
- Horvu_MOREX_2H01G403100
